Organism: Mus musculus
Source: Rat Genome Database disease ontology annotations
Evidence codes: ISO sequence orthology

Genes annotated directly (1):
- Wnt10b (WNT family member 10B): ISO from CTD; ISO from OMIM; ISO from ClinVar PMID:18515319

Disease: split hand-foot malformation 6
A split-hand/foot malformation that has material basis in homozygous mutation in the WNT10B gene on chromosome 12q13.
Identifier: DOID:0090026
Synonyms: Ectrodactyly, Autosomal Recessive; SHFM6
Parent terms: is a autosomal recessive disease; is a split hand-foot malformation
